A KEGG organism pathway
Organism: Desulfurobacterium thermolithotrophum (Prokaryotes > Bacteria > Aquificota > Desulfurobacterium)
Derived from the reference map by orthology, which does not show that the pathway is active here.
Only part of this genome's gene assignments is listed here.

Interactions and regulation (reference wiring, genes placed by orthology):
* Key: -> activation, -| inhibition, => induced expression, =| repressed expression, --- binding, -+- dissociation, ..> indirect effect, -/- lost interaction, ... state change.
* Dester_0567 [lpxA] -> KDO2-lipid A

Genes:
* Dester_0567: Acyl-(acyl-carrier-protein)--UDP-N-acetylglucosamine O-acyltransferase [K00677; EC 2.3.1.129]
* Dester_0711: cell wall hydrolase\/autolysin [K01448; EC 3.5.1.28]
* Dester_0544: protease Do [K04771; EC 3.4.21.107]
* Dester_0483: outer membrane efflux protein [K12340]
* Dester_1323: outer membrane efflux protein [K12340]

This pathway is Cationic antimicrobial peptide (CAMP) resistance - Desulfurobacterium thermolithotrophum.
KEGG pathway dte01503
Class: Human Diseases > Drug resistance: antimicrobial
